EMBL GEMs Marivita geojedonensis DPG 138: Glycine, serine, alanine, and threonine metabolism
Organism: Marivita geojedonensis DPG 138
3 reactions and 3 genes.
The model file names no subsystems; reactions are grouped by the subsystem or pathway that their identifiers have in BiGG, VMH, KEGG or MetaCyc, so a group may be only a fragment of its pathway.

reaction | equation | compartment | EC | gene rule | PMID
HSDx | L-Homoserine + NAD+ <-> L-Aspartate 4-semialdehyde + H+ + NADH | cytosol | 1.1.1.3 | WP_085640537.1 | -
THRA2i: L-allo-Threonine Aldolase | L-Allo-threonine -> Acetaldehyde + Glycine | cytosol | 4.1.2.5 | WP_085635447.1 or WP_085640438.1 | -
THRAi: Threonine aldolase | L-Threonine -> Acetaldehyde + Glycine | cytosol | 4.1.2.5 | WP_085635447.1 or WP_085640438.1 | -

Genes: WP_085640537.1, WP_085635447.1, WP_085640438.1